Path2Models BMID000000140622: Carbon fixation in photosynthetic organisms
Organism: Babesia bovis T2Bo
12 reactions and 9 genes.
The model assigns no subsystems; reactions are grouped by the KEGG pathway of their KEGG reaction, so a group may be only a fragment of its pathway. Arrows are two-way because the pipeline did not curate directions.

1. D-fructose-1,6-bisphosphate D-glyceraldehyde-3-phosphate-lyase (glycerone-phosphate-forming), EC 4.1.2.13
   D-fructofuranose 1,6-bisphosphate(4-) ⇌ D-glyceraldehyde 3-phosphate + glycerone phosphate  (intracellular)
   Genes: BBOV_IV000790
   KEGG R01068, R01070

2. D-glyceraldehyde-3-phosphate:NAD+ oxidoreductase (phosphorylating), EC 1.2.1.12, 1.2.1.13, 1.2.1.59
   H(+) + NADH(2-) + 3-phosphonato-D-glyceroyl phosphate(4-) ⇌ D-glyceraldehyde 3-phosphate + NAD(+) + phosphate  (intracellular)
   Genes: BBOV_II002540
   KEGG R01061

3. D-glyceraldehyde-3-phosphate aldose-ketose-isomerase, EC 5.3.1.1
   glycerone phosphate ⇌ D-glyceraldehyde 3-phosphate  (intracellular)
   Genes: BBOV_II001220
   KEGG R01015

4. D-glyceraldehyde-3-phosphate:NADP+ oxidoreductase (phosphorylating), EC 1.2.1.13, 1.2.1.59
   H(+) + 3-phosphonato-D-glyceroyl phosphate(4-) + NADPH ⇌ NADP(+) + D-glyceraldehyde 3-phosphate + phosphate  (intracellular)
   Genes: BBOV_II002540
   KEGG R01063

5. Sedoheptulose 1,7-bisphosphate D-glyceraldehyde-3-phosphate-lyase, EC 4.1.2.-, 4.1.2.13
   D-erythrose 4-phosphate(2-) + glycerone phosphate ⇌ sedoheptulose 1,7-bisphosphate(4-)  (intracellular)
   Genes: BBOV_IV000790
   KEGG R01829

6. ATP:3-phospho-D-glycerate 1-phosphotransferase, EC 2.7.2.3
   3-phosphonato-D-glyceroyl phosphate(4-) + ADP ⇌ 3-phospho-D-glycerate + ATP  (intracellular)
   Genes: BBOV_IV008070
   KEGG R01512

7. D-ribose-5-phosphate aldose-ketose-isomerase, EC 5.3.1.20, 5.3.1.6
   D-ribulose 5-phosphate(2-) ⇌ D-ribose 5-phosphate  (intracellular)
   Genes: BBOV_III002460
   KEGG R01056

8. D-Fructose-1,6-bisphosphate 1-phosphohydrolase, EC 3.1.3.11
   H2O + D-fructofuranose 1,6-bisphosphate(4-) ⇌ beta-D-fructofuranose 6-phosphate(2-) + phosphate  (intracellular)
   Genes: BBOV_II006170
   KEGG R00762, R04780

9. L-Alanine:2-oxoglutarate aminotransferase, EC 2.6.1.2
   pyruvate + L-glutamate ⇌ 2-oxoglutarate + L-alanine zwitterion  (intracellular)
   Genes: BBOV_III010960
   KEGG R00258

10. L-Aspartate:2-oxoglutarate aminotransferase, EC 2.6.1.1
   oxaloacetate + L-glutamate ⇌ 2-oxoglutarate + L-aspartate(1-)  (intracellular)
   Genes: BBOV_III010960
   KEGG R00355

11. ATP:oxaloacetate carboxy-lyase (transphosphorylating;phosphoenolpyruvate-forming), EC 4.1.1.49
   CO(2) + ADP + phosphoenolpyruvate ⇌ ATP + oxaloacetate  (intracellular)
   Genes: BBOV_I003550 or BBOV_II002090
   KEGG R00341

12. phosphate:oxaloacetate carboxy-lyase (adding phosphate;phosphoenolpyruvate-forming), EC 4.1.1.31
   H(+) + oxaloacetate + phosphate ⇌ CO(2) + H2O + phosphoenolpyruvate  (intracellular)
   Genes: BBOV_II002090 or BBOV_I003550
   KEGG R00345

Genes: BBOV_IV000790, BBOV_II002540, BBOV_II001220, BBOV_IV008070, BBOV_I003550, BBOV_II002090, BBOV_III002460, BBOV_III010960, BBOV_II006170